A KEGG organism pathway
Organism: Paludisphaera borealis (Prokaryotes > Bacteria > Planctomycetota > Paludisphaera)
Genes are placed on KEGG's reference pathway by orthology. The organism may not use every step.

Reactions
- di-trans,poly-cis-Undecaprenyl diphosphate => di-trans,poly-cis-Undecaprenyl phosphate. di-trans,poly-cis-Undecaprenyl diphosphate + H2O <=> di-trans,poly-cis-Undecaprenyl phosphate + Orthophosphate (R05627, EC 3.6.1.27). Catalysed by undecaprenyl-diphosphatase: uppP (BSF38_00992).
- UDP-N-acetyl-D-glucosamine + di-trans,poly-cis-Undecaprenyl phosphate => N-Acetyl-alpha-D-glucosaminyl-diphospho-ditrans,octacis-undecaprenol. UDP-N-acetyl-D-glucosamine + di-trans,poly-cis-Undecaprenyl phosphate <=> N-Acetyl-alpha-D-glucosaminyl-diphospho-ditrans,octacis-undecaprenol + UMP (R12859, EC 2.7.8.33). Catalysed by UDP-GlcNAc:undecaprenyl-phosphate/decaprenyl-phosphate GlcNAc-1-phosphate transferase: tagO_1 (BSF38_02519), tagO_2 (BSF38_03184).
- N-Acetyl-alpha-D-glucosaminyl-diphospho-ditrans,octacis-undecaprenol + UDP-N-acetyl-D-mannosamine => N-Acetyl-beta-D-mannosaminyl-(1->4)-N-acetyl-alpha-D-glucosaminyl-diphospho-ditrans,octacis-undecaprenol. UDP-N-acetyl-D-mannosamine + N-Acetyl-alpha-D-glucosaminyl-diphospho-ditrans,octacis-undecaprenol <=> N-Acetyl-beta-D-mannosaminyl-(1->4)-N-acetyl-alpha-D-glucosaminyl-diphospho-ditrans,octacis-undecaprenol + UDP (R06129, EC 2.4.1.187). Catalysed by N-acetylglucosaminyldiphosphoundecaprenol N-acetyl-beta-D-mannosaminyltransferase: BSF38_10024.

The pathway described above: Teichoic acid biosynthesis - Paludisphaera borealis
KEGG pathway pbor00552
Class: Metabolism > Glycan biosynthesis and metabolism
